Gut microbiome atlas model msp_1036: Arachidonic acid metabolism
Organism: unclassified Dialister (metagenomic species pangenome msp_1036)
6 reactions.
The model file names no subsystems; reactions are grouped by the subsystem or pathway that their identifiers have in BiGG, VMH, KEGG or MetaCyc, so a group may be only a fragment of its pathway.

1. Glutathione: 5-HPETE oxidoreductase, EC 1.11.1.9
   2 GSH + 5(S)-HPETE → H2O + Oxidized glutathione + 5-HETE  (cytosol)

2. Glutathione: 15-HPETE oxidoreductase, EC 1.11.1.9
   2 GSH + 15(S)-HPETE → H2O + Oxidized glutathione + 15(S)-HETE  (cytosol)

3. 14,15-EET hydrolase, EC 3.3.2.10
   H2O + 14,15-EET → 14,15-DHET  (cytosol)

4. 11,12-EET hydrolase, EC 3.3.2.10
   H2O + 11,12-EET → 11,12-DHET  (cytosol)

5. 8,9-EET hydrolase, EC 3.3.2.10
   H2O + 8,9-EET → 8,9-DHET  (cytosol)

6. 5,6-EET hydrolase, EC 3.3.2.10
   H2O + 5,6-EET → 5,6-DHET  (cytosol)